Siroheme biosynthesis in Bradyrhizobium macuxiense

Class: Porphyrin-containing compound metabolism. Proteins placed by automatic annotation (unreviewed entries).

Sub-pathway: sirohydrochlorin from precorrin-2
Step 1 of 1: precorrin-2 dehydrogenase (EC 1.3.1.76). Genes: AS156_32255 (A0A125QA21), FBZ93_109232 (A0A560LHR0)
  precorrin-2 + NAD(+) = sirohydrochlorin + NADH + 2 H(+) [RHEA:15613]

Not placed at a step:
Other members. Genes: AS156_08225 (A0A109JQV0), FBZ93_11828 (A0A560KYL9)
